# RNA polymerase - Blautia hansenii
KEGG pathway bhan03020
Organism: Blautia hansenii (Prokaryotes > Bacteria > Clostridia > Blautia)
Genes are placed on KEGG's reference pathway by orthology. The organism may not use every step.
Class: Genetic Information Processing > Transcription

[Genes]
* CGC63_14480: DNA-directed RNA polymerase subunit beta [K03043; EC 2.7.7.6]
* rpoC (CGC63_14475): DNA-directed RNA polymerase subunit beta' [K03046; EC 2.7.7.6]
* CGC63_12690: DNA-directed RNA polymerase subunit alpha [K03040; EC 2.7.7.6]
* CGC63_06435: DNA-directed RNA polymerase subunit omega [K03060; EC 2.7.7.6]
